Organism: Beta vulgaris

Inferred computationally, by protein orthology, from the curated rice pathway; names of forms and residue numbers follow that pathway's proteins.

Steps, following the curated links (steps without a link are placed after those that make their inputs):

Step 1. Methionine adenosyltransferase
Equation: L-Met + ATP + H2O => AdoMet + Pi + PPi
Compartment: cytosol
Enzyme or catalyst: LOC104894834, methionine adenosyltransferase activity (EC 2.5.1.6)
Where:
  L-Met = L-methionine zwitterion
  AdoMet = S-adenosyl-L-methionine zwitterion
Follows, from another pathway: 5-methyltetrahydropteroyltriglutamate--homocysteine S-methyltransferase
Leads to: step 2

Step 2. 1-aminocyclopropane-1-carboxylate synthase
Equation: AdoMet => 5'-methylthioadenosine + 1-aminocyclopropane-1-carboxylate
Compartment: cytosol
Enzyme or catalyst: aminocyclopropane carboxylate synthetase, 1-aminocyclopropane-1-carboxylate synthase activity (EC 4.4.1.14)
Where:
  5'-methylthioadenosine = 5'-S-methyl-5'-thioadenosine
  1-aminocyclopropane-1-carboxylate = 1-aminocyclopropanecarboxylic acid
  aminocyclopropane carboxylate synthetase = any of LOC104886974, LOC104883947, LOC104894995
Leads to: step 3
Leads on, in another pathway, to: 1-aminocyclopropane-1-carboxylate oxidase

Step 3. Methylthioadenosine nucleosidase
Equation: 5'-methylthioadenosine + H2O => 5-methylthioribose + Ade
Compartment: cytosol
Enzyme or catalyst: LOC104903996, methylthioadenosine nucleosidase activity (EC 3.2.2.16)
Where:
  5-methylthioribose = S-methyl-5-thio-D-ribose
  Ade = adenine

Step 4. 5-methylthioribose-1-phosphate isomerase
Equation: 5-methylthioribose-1-phosphate => 5-methylthioribulose-1-phosphate
Compartment: cytosol
Enzyme or catalyst: LOC104883966, S-methyl-5-thioribose-1-phosphate isomerase activity (EC 5.3.1.23)
Where:
  5-methylthioribose-1-phosphate = S-methyl-5-thio-alpha-D-ribose 1-phosphate
  5-methylthioribulose-1-phosphate = S-methyl-5-thio-D-ribulose 1-phosphate

Participating genes (6): LOC104883947, LOC104883966, LOC104886974, LOC104894834, LOC104894995, LOC104903996

Pathway: Methionine salvage pathway
Plant Reactome R-BVU-1119624; GO: L-methionine salvage (GO:0071267)

Parent pathway: Amino acid metabolism